# Usp9x
Organism: Rattus norvegicus (translated from human by orthology)
Modification: deubiquitination

Substrates and sites (the sources may list a subunit or partner of the modifying enzyme):
- Smad4: Lys519 [SIGNOR; PMID 19135894, 20016939, 22298955]